# Fructose and mannose metabolism - Tunturiibacter empetritectus
KEGG pathway temp00051
Organism: Tunturiibacter empetritectus (Prokaryotes > Bacteria > Acidobacteriota > Tunturiibacter)
The steps and any description are KEGG's general ones. This genome's genes are matched to them by orthology.
Only part of this genome's gene assignments is listed here.
Class: Metabolism > Carbohydrate metabolism

[Reactions]
* D-Fructose 6-phosphate <=> D-Mannose 6-phosphate. D-Mannose 6-phosphate <=> D-Fructose 6-phosphate (R00772, EC 5.3.1.8). Catalysed by mannose-6-phosphate isomerase: RBB75_15305.
* D-Fructose => D-Fructose 6-phosphate. ATP + D-Fructose <=> ADP + D-Fructose 6-phosphate (R00760, EC 2.7.1.4). Catalysed by fructokinase: mak (RBB75_02705).
* D-Fructose 6-phosphate => D-Fructose 1,6-bisphosphate. ATP + D-Fructose 6-phosphate <=> ADP + D-Fructose 1,6-bisphosphate (R00756, EC 2.7.1.11). Catalysed by ATP-dependent phosphofructokinase / diphosphate-dependent phosphofructokinase: RBB75_16650.
* D-Fructose 1,6-bisphosphate => D-Fructose 6-phosphate. D-Fructose 1,6-bisphosphate + H2O <=> D-Fructose 6-phosphate + Orthophosphate (R00762, EC 3.1.3.11). Catalysed by fructose-1,6-bisphosphatase I: fbp (RBB75_02430).
* D-Fructose 6-phosphate <=> D-Fructose 1,6-bisphosphate. Diphosphate + D-Fructose 6-phosphate <=> Orthophosphate + D-Fructose 1,6-bisphosphate (R00764, EC 2.7.1.90). Catalysed by ATP-dependent phosphofructokinase / diphosphate-dependent phosphofructokinase: RBB75_16650.
* D-Glyceraldehyde 3-phosphate <=> Glycerone phosphate (R01015, EC 5.3.1.1). Catalysed by triosephosphate isomerase (TIM): tpiA (RBB75_20090).
* L-Rhamnose <=> L-Rhamnulose (R02437, EC 5.3.1.14). Catalysed by L-rhamnose isomerase / sugar isomerase: RBB75_14840.
* alpha-D-Glucose <=> D-Fructose (R00878, EC 5.3.1.5). Catalysed by xylose isomerase: xylA (RBB75_00490).
